# Vesicle trafficking > Golgi-ER retrograde trafficking > vesicle tethering > DSL1 tethering complex > component MAG2

Organism: Petunia axillaris
Source: MapMan bin assignment (PLAZA 5.0)

Genes assigned to this bin (1):
- Peaxi162Scf00009g00230

Identifier: 22.2.3.2.1
Parent bin: Vesicle trafficking > Golgi-ER retrograde trafficking > vesicle tethering > DSL1 tethering complex
